Flagellar assembly - Amycolatopsis keratiniphila
KEGG pathway aoi02040
Organism: Amycolatopsis keratiniphila (Prokaryotes > Bacteria > Actinomycetota > Amycolatopsis)
Derived from the reference map by orthology, which does not show that the pathway is active here.
Class: Cellular Processes > Cell motility

Genes:
rpoD (AORI_2583): RNA polymerase primary sigma factor [K03086]
fliA (AORI_5908): RNA polymerase sigma factor for flagellar operon FliA [K02405]
